MapMan bin: Protein translocation > nucleus > nucleocytoplasmic transport > nuclear pore complex (NPC) > central subcomplex > nucleoporin (NUP98)
Species: Oryza sativa Kitaake
Database: MapMan bin assignment (PLAZA 5.0)
Identifier: 23.5.1.1.6.1
Parent bin: Protein translocation > nucleus > nucleocytoplasmic transport > nuclear pore complex (NPC) > central subcomplex

Genes assigned to this bin (3):
- OsKitaake12g048600
- OsKitaake01g176100
- OsKitaake12g048700
